IMP biosynthesis via salvage pathway in Nocardia asteroides NBRC 15531

Class: Purine metabolism. Proteins placed by automatic annotation (unreviewed entries).

Sub-pathway: IMP from hypoxanthine
Step 1 of 1: hypoxanthine phosphoribosyltransferase (EC 2.4.2.8). Genes: hpt (NCAST_25_01010, U5EE70)
  GMP + diphosphate = guanine + 5-phospho-alpha-D-ribose 1-diphosphate [RHEA:25424]
  IMP + diphosphate = hypoxanthine + 5-phospho-alpha-D-ribose 1-diphosphate [RHEA:17973]
